Guanine degradation in Muntiacus reevesi

Class: Purine metabolism. Proteins placed by automatic annotation (unreviewed entries).

Sub-pathway: xanthine from guanine
Step 1 of 1: guanine deaminase (EC 3.5.4.3). Genes: FD755_019744 (A0A5N3X3E4)
  guanine + H2O + H(+) = xanthine + NH4(+) [RHEA:14665]
